Biotin metabolism - Fusarium falciforme
KEGG pathway ffc00780
Organism: Fusarium falciforme (Eukaryotes > Fungi > Ascomycetes > Sordariomycetes)
Projected from a reference pathway through KEGG orthologs, so not all of it need apply to this organism.
Class: Metabolism > Metabolism of cofactors and vitamins

Biotin (vitamin H or vitamin B7) is the essential cofactor of biotin-dependent carboxylases, such as pyruvate carboxylase and acetyl-CoA carboxylase. Mammals cannot synthesize biotin, while in bacteria, fungi, and plants it is synthesized from pimelate thioester through different pathways. In E. coli and many organisms, pimelate thioester is derived from malonyl-ACP. The pathway starts with the methylation to malonyl-ACP methyl ester, followed by the fatty acid chain elongation cycle to form pimeloyl-ACP methyl ester, which is then demethylated to form pimeloyl-ACP. Pimeloyl-ACP is converted to biotin through the final four steps in the biotin bicyclic ring assembly, which are conserved among biotin-producing organisms. In B. subtilis, biotin is derived from pimeloyl-ACP formed by oxidative cleavage of long-chain acyl-ACPs. Some bacteria synthesize biotin from pimeloyl-CoA derived from pimelate. Biotin is covalently attached to biotin-dependent carboxylase by biotin protein ligase, also known as holocarboxylase synthase in mammals, to form an active holocarboxylase. After degradation of the biotinylated carboxylase into biocytin, it is further degraded by biotinidase to release free biotin, which is recycled in holocarboxylase synthesis. Biotin is catabolized by beta-oxidation of the valeric acid side chain or oxidation of sulfur in the heterocyclic ring.

## Biotin biosynthesis, pimeloyl-ACP/CoA => biotin (module M00123, complete in this genome)
Step 1: Pimeloyl-[acyl-carrier protein] => 8-Amino-7-oxononanoate. Pimeloyl-[acyl-carrier protein] + L-Alanine <=> 8-Amino-7-oxononanoate + Acyl-carrier protein + CO2 (R10124, EC 2.3.1.47). Catalysed by 8-amino-7-oxononanoate synthase: NCS54_00764900, NCS54_00994000.
Step 2: New starting compound: Pimeloyl-CoA => 8-Amino-7-oxononanoate. Pimeloyl-CoA + L-Alanine <=> 8-Amino-7-oxononanoate + CoA + CO2 (R03210, EC 2.3.1.47). Catalysed by 8-amino-7-oxononanoate synthase: NCS54_00764900, NCS54_00994000.
Step 3: 8-Amino-7-oxononanoate => 7,8-Diaminononanoate. S-Adenosyl-L-methionine + 8-Amino-7-oxononanoate <=> S-Adenosyl-4-methylthio-2-oxobutanoate + 7,8-Diaminononanoate (R03231, EC 2.6.1.62). Catalysed by bifunctional dethiobiotin synthetase / spermidine---8-amino-7-oxononanoate transaminase: NCS54_00993900.
Step 4: 7,8-Diaminononanoate => Dethiobiotin. ATP + 7,8-Diaminononanoate + CO2 <=> ADP + Orthophosphate + Dethiobiotin (R03182, EC 6.3.3.3). Catalysed by bifunctional dethiobiotin synthetase / spermidine---8-amino-7-oxononanoate transaminase: NCS54_00993900.
Step 5: Dethiobiotin => Biotin. Dethiobiotin + Sulfur donor + 2 S-Adenosyl-L-methionine + 2 e- + 2 H+ <=> Biotin + 2 L-Methionine + 2 5'-Deoxyadenosine (R01078, EC 2.8.1.6). Catalysed by biotin synthase: NCS54_00164100.

## Further reactions
* Malonyl-[acp] methyl ester => 3-Ketoglutaryl-[acp] methyl ester. Malonyl-[acp] methyl ester + Malonyl-[acyl-carrier protein] <=> 3-Ketoglutaryl-[acp] methyl ester + CO2 + Acyl-carrier protein (R10115, EC 2.3.1.179). Catalysed by 3-oxoacyl-[acyl-carrier-protein] synthase II: NCS54_00590400.
* 3-Ketoglutaryl-[acp] methyl ester => 3-Hydroxyglutaryl-[acp] methyl ester. 3-Ketoglutaryl-[acp] methyl ester + NADPH + H+ <=> 3-Hydroxyglutaryl-[acp] methyl ester + NADP+ (R10116, EC 1.1.1.100). Catalysed by 3-oxoacyl-[acyl-carrier protein] reductase: NCS54_00003100, NCS54_00781100, NCS54_01089300, NCS54_01233600, NCS54_01405800.
* Glutaryl-[acp] methyl ester => 3-Ketopimeloyl-[acp] methyl ester. Glutaryl-[acp] methyl ester + Malonyl-[acyl-carrier protein] <=> 3-Ketopimeloyl-[acp] methyl ester + CO2 + Acyl-carrier protein (R10119, EC 2.3.1.179). Catalysed by 3-oxoacyl-[acyl-carrier-protein] synthase II: NCS54_00590400.
* 3-Ketopimeloyl-[acp] methyl ester => 3-Hydroxypimeloyl-[acp] methyl ester. 3-Ketopimeloyl-[acp] methyl ester + NADPH + H+ <=> 3-Hydroxypimeloyl-[acp] methyl ester + NADP+ (R10120, EC 1.1.1.100). Catalysed by 3-oxoacyl-[acyl-carrier protein] reductase: NCS54_00003100, NCS54_00781100, NCS54_01089300, NCS54_01233600, NCS54_01405800.
* 8-Amino-7-(carboxyamino)nonanoate => Dethiobiotin. 8-Amino-7-(carboxyamino)nonanoate + ATP <=> Dethiobiotin + ADP + Orthophosphate (R12934, EC 6.3.3.3). Catalysed by bifunctional dethiobiotin synthetase / spermidine---8-amino-7-oxononanoate transaminase: NCS54_00993900.
* 8-Amino-7-oxononanoate => 7,8-Diaminononanoate. Spermidine + 8-Amino-7-oxononanoate <=> N-(3-Aminopropyl)-4-aminobutanal + 7,8-Diaminononanoate (R13517, EC 2.6.1.127). Catalysed by bifunctional dethiobiotin synthetase / spermidine---8-amino-7-oxononanoate transaminase: NCS54_00993900.
* Biotin => Biotinyl-5'-AMP. ATP + Biotin <=> Diphosphate + Biotinyl-5'-AMP (R01074, EC 6.3.4.10, 6.3.4.11, 6.3.4.15, 6.3.4.9). Catalysed by biotin---protein ligase: NCS54_00370100.
* Biotinyl-5'-AMP => Holo-[carboxylase]. Biotinyl-5'-AMP + Apo-[carboxylase] <=> AMP + Holo-[carboxylase] (R05145, EC 6.3.4.10, 6.3.4.11, 6.3.4.15, 6.3.4.9). Catalysed by biotin---protein ligase: NCS54_00370100.

## Modules complete in this genome
* Biotin biosynthesis, pimeloyl-ACP/CoA => biotin (M00123)
